MapMan bin: Protein biosynthesis > organelle machinery > plastidial ribosome > small ribosomal subunit proteome > component psRPS1
Species: Fragaria vesca
Database: MapMan bin assignment (PLAZA 5.0)
Identifier: 17.7.2.2.1
Parent bin: Protein biosynthesis > organelle machinery > plastidial ribosome > small ribosomal subunit proteome

Genes assigned to this bin (1):
- FvH4_4g20780
